# Cell division > DNA replication > preinitiation > origin recognition complex > component ORC5

Organism: Lotus japonicus
Source: MapMan bin assignment (MapMan store resource 543)

Genes assigned to this bin (1):
- lotjagi1g1v0477400

Identifier: 13.1.1.1.5
Parent bin: Cell division > DNA replication > preinitiation > origin recognition complex
